Sulfur metabolism - Winogradskyella sp. PG-2
KEGG pathway win00920
Organism: Winogradskyella sp. PG-2 (Prokaryotes > Bacteria > Bacteroidota > Winogradskyella)
Derived from the reference map by orthology, which does not show that the pathway is active here.
Class: Metabolism > Energy metabolism

[Assimilatory sulfate reduction, sulfate => H2S (module M00176, complete in this genome)]
1. Sulfate <=> Adenylyl sulfate. ATP + Sulfate <=> Diphosphate + Adenylyl sulfate (R00529, EC 2.7.7.4). Catalysed by sulfate adenylyltransferase subunit 1: WPG_1953; sulfate adenylyltransferase subunit 2: WPG_1952.
2. Adenylyl sulfate => 3'-Phosphoadenylyl sulfate. ATP + Adenylyl sulfate <=> ADP + 3'-Phosphoadenylyl sulfate (R00509, EC 2.7.1.25). Catalysed by adenylylsulfate kinase: WPG_1951.
3. 3'-Phosphoadenylyl sulfate => Sulfite. Thioredoxin + 3'-Phosphoadenylyl sulfate <=> Thioredoxin disulfide + Sulfite + Adenosine 3',5'-bisphosphate (R02021, EC 1.8.4.8). Catalysed by phosphoadenosine phosphosulfate reductase: WPG_0734.
4. Sulfite <=> Hydrogen sulfide. Hydrogen sulfide + 3 NADP+ + 3 H2O <=> Sulfite + 3 NADPH + 3 H+ (R00858, EC 1.8.1.2). Catalysed by sulfite reductase (NADPH) flavoprotein alpha-component: WPG_0452. Alternatively: Hydrogen sulfide + 6 Oxidized ferredoxin + 3 H2O <=> Sulfite + 6 Reduced ferredoxin + 6 H+ (R00859, EC 1.8.7.1). Catalysed by sulfite reductase (ferredoxin): WPG_0733.

[Further reactions]
  L-Serine => O-Acetyl-L-serine. L-Serine + Acetyl-CoA <=> O-Acetyl-L-serine + CoA (R00586, EC 2.3.1.30). Catalysed by serine O-acetyltransferase: WPG_3222, WPG_0170.
  3'-Phosphoadenylyl sulfate => Adenylyl sulfate. 3'-Phosphoadenylyl sulfate + H2O <=> Adenylyl sulfate + Orthophosphate (R00508, EC 3.1.3.7). Catalysed by 3'(2'), 5'-bisphosphate nucleotidase: WPG_1954; bifunctional oligoribonuclease and PAP phosphatase NrnA: WPG_0028.
  O-Succinyl-L-homoserine + Hydrogen sulfide => Succinate + L-Homocysteine. O-Succinyl-L-homoserine + Hydrogen sulfide <=> L-Homocysteine + Succinate (R01288, EC 2.5.1.-). Catalysed by O-succinylhomoserine sulfhydrylase: WPG_0740.
  Methanethiol => Dimethyl sulfide. S-Adenosyl-L-methionine + Methanethiol <=> S-Adenosyl-L-homocysteine + Dimethyl sulfide (R11546, EC 2.1.1.334). Catalysed by methanethiol S-methyltransferase: WPG_2355.
  Thiosulfate => Sulfite. Thiosulfate + Cyanide ion <=> Sulfite + Thiocyanate (R01931, EC 2.8.1.1). Catalysed by thiosulfate/3-mercaptopyruvate sulfurtransferase: WPG_3053.

[Modules complete in this genome]
  Assimilatory sulfate reduction, sulfate => H2S (M00176)
